MapMan bin: Cellular respiration > oxidative phosphorylation > NADH dehydrogenase complex > non-core modules > alpha subcomplex > component NDUFA1
Species: Brassica oleracea
Database: MapMan bin assignment (PLAZA 5.0)
Identifier: 2.4.1.4.1.1
Parent bin: Cellular respiration > oxidative phosphorylation > NADH dehydrogenase complex > non-core modules > alpha subcomplex

Genes assigned to this bin (3):
- BolC1t05499H
- BolC3t16676H
- BolC5t34572H
